Organism: Macaca mulatta

Ligands in cell-cell communication lists:
IFNL1: listed by ConnectomeDB2025; inferred from the human pair; PMID 12469119
IFNL3: listed by ConnectomeDB2025; inferred from the human pair; PMID 12469119, 28329704
IL10 (Interleukin-10): listed by ConnectomeDB2025; inferred from the human pair; PMID 9312047
IL22: listed by ConnectomeDB2025; inferred from the human pair; PMID 10875937
IL24: listed by ConnectomeDB2025; inferred from the human pair; PMID 20061404
IL26: listed by ConnectomeDB2025; inferred from the human pair; PMID 14764663
LOC106994757: listed by ConnectomeDB2025; inferred from the human pair; PMID 26134097

Receptor: IL10RB